A KEGG organism pathway
Organism: Flexistipes sinusarabici (Prokaryotes > Bacteria > Deferribacterota > Flexistipes)
The steps and any description are KEGG's general ones. This genome's genes are matched to them by orthology.
Only part of this genome's gene assignments is listed here.

Reactions
  UDP-alpha-D-galactose <=> UDP-glucose. UDP-glucose <=> UDP-alpha-D-galactose (R00291, EC 5.1.3.2). Catalysed by UDP-glucose 4-epimerase: Flexsi_0394.
  D-Tagatose 6-phosphate <=> D-Tagatose 1,6-bisphosphate. D-Tagatose 6-phosphate + ATP <=> D-Tagatose 1,6-bisphosphate + ADP (R03236, EC 2.7.1.11). Catalysed by 6-phosphofructokinase 1: Flexsi_1085.
  D-Tagatose 6-phosphate <=> D-Tagatose 1,6-bisphosphate. CTP + D-Tagatose 6-phosphate <=> CDP + D-Tagatose 1,6-bisphosphate (R03237, EC 2.7.1.11). Catalysed by 6-phosphofructokinase 1: Flexsi_1085.
  D-Tagatose 6-phosphate <=> D-Tagatose 1,6-bisphosphate. UTP + D-Tagatose 6-phosphate <=> UDP + D-Tagatose 1,6-bisphosphate (R03238, EC 2.7.1.11). Catalysed by 6-phosphofructokinase 1: Flexsi_1085.
  D-Tagatose 6-phosphate <=> D-Tagatose 1,6-bisphosphate. ITP + D-Tagatose 6-phosphate <=> IDP + D-Tagatose 1,6-bisphosphate (R03239, EC 2.7.1.11). Catalysed by 6-phosphofructokinase 1: Flexsi_1085.
  alpha-D-Glucose <=> alpha-D-Glucose 6-phosphate. ATP + alpha-D-Glucose <=> ADP + alpha-D-Glucose 6-phosphate (R01786, EC 2.7.1.2). Catalysed by glucokinase: Flexsi_1063.
  D-Glucose 1-phosphate <=> UDP-glucose. UTP + D-Glucose 1-phosphate <=> Diphosphate + UDP-glucose (R00289, EC 2.7.7.9). Catalysed by UTP--glucose-1-phosphate uridylyltransferase: Flexsi_1892.
  D-Glucose 1-phosphate <=> alpha-D-Glucose 6-phosphate (R00959, EC 5.4.2.2). Catalysed by phosphomannomutase / phosphoglucomutase: Flexsi_1551.

This pathway is Galactose metabolism - Flexistipes sinusarabici.
KEGG pathway fsi00052
Class: Metabolism > Carbohydrate metabolism
